Cellulose degradation in Peltaster fructicola

Class: Glycan metabolism. Proteins placed by automatic annotation (unreviewed entries).

Other members. Genes: AMS68_000996 (A0A6H0XLH7), AMS68_004622 (A0A6H0XWR8), AMS68_006687 (A0A6H0Y3F6)
